Organism: Sequoiadendron giganteum
Source: MapMan bin assignment (PLAZA 5.0)

Genes assigned to this bin (1):
- SEGI_35546

MapMan bin: RNA processing > messenger ribonucleoparticle (mRNP) export > TREX/THO mRNP trafficking complex > THO subcomplex > component THOC3/Tex1
Identifier: 16.10.1.1.3
Parent bin: RNA processing > messenger ribonucleoparticle (mRNP) export > TREX/THO mRNP trafficking complex > THO subcomplex
